# Them5
Organism: Rattus norvegicus (translated from human by orthology)
Evidence: text mining, prediction, high-throughput screens or automatic expansion of pathway diagrams; not curated as such by hand
Identifier: A0A8I6AEW3

Text-mined or predicted regulation:
- Transcription factors without a cited paper, each regulates transcription of Them5: Egr1, Esr1, Prdm14, Tfap2c [PAZAR, DoRothEA confidence D]